Homologous recombination - Thiolapillus brandeum
KEGG pathway tbn03440
Organism: Thiolapillus brandeum (Prokaryotes > Bacteria > other Gammaproteobacteria > Thiolapillus)
Projected from a reference pathway through KEGG orthologs, so not all of it need apply to this organism.
Class: Genetic Information Processing > Replication and repair

Homologous recombination (HR) is essential for the accurate repair of DNA double-strand breaks (DSBs), potentially lethal lesions. HR takes place in the late S-G2 phase of the cell cycle and involves the generation of a single-stranded region of DNA, followed by strand invasion, formation of a Holliday junction, DNA synthesis using the intact strand as a template, branch migration and resolution. It is investigated that RecA/Rad51 family proteins play a central role. The breast cancer susceptibility protein Brca2 and the RecQ helicase BLM (Bloom syndrome mutated) are tumor suppressors that maintain genome integrity, at least in part, through HR.

Genes
TBH_C0858: single-stranded-DNA-specific exonuclease [K07462; EC 3.1.-.-]
TBH_C0388: single-strand DNA-binding protein [K03111]
TBH_C0972: single-strand DNA-binding protein [K03111]
recF (TBH_C0003): DNA replication and repair protein RecF [K03629]
TBH_C1131: DNA repair protein RecO [K03584]
TBH_C1636: recombination protein RecR [K06187]
TBH_C1938: recombination protein RecA [K03553]
polA (TBH_C0190): DNA polymerase I [K02335; EC 2.7.7.7]
ruvA (TBH_C2245): Holliday junction DNA helicase RuvA [K03550]
ruvB (TBH_C2244): Holliday junction DNA helicase RuvB [K03551; EC 5.6.2.4]
ruvC (TBH_C2246): crossover junction endodeoxyribonuclease RuvC [K01159; EC 3.1.21.10]
recG (TBH_C0194): ATP-dependent DNA recombinase RecG [K03655; EC 5.6.2.4]
TBH_C1166: DNA polymerase III alpha subunit [K02337; EC 2.7.7.7]
dnaN (TBH_C0002): DNA polymerase III subunit beta [K02338; EC 2.7.7.7]
TBH_C1638: DNA polymerase III subunit gamma/tau [K02343; EC 2.7.7.7]
holA (TBH_C2736): DNA polymerase III delta subunit [K02340; EC 2.7.7.7]
TBH_C1439: DNA polymerase III delta' subunit [K02341; EC 2.7.7.7]
TBH_C0777: DNA polymerase III epsilon subunit [K02342; EC 2.7.7.7]
TBH_C1060: DNA polymerase III epsilon subunit [K02342; EC 2.7.7.7]
TBH_C1532: DNA polymerase III chi subunit [K02339; EC 2.7.7.7]
TBH_C0045: primosomal protein N' [K04066; EC 5.6.2.4]
